Other glycan degradation - Fermentimonas caenicola
KEGG pathway pbt00511
Organism: Fermentimonas caenicola (Prokaryotes > Bacteria > Bacteroidota > Fermentimonas)
Genes are placed on KEGG's reference pathway by orthology. The organism may not use every step.
Only part of this genome's gene assignments is listed here.
Class: Metabolism > Glycan biosynthesis and metabolism

Genes:
nanH (ING2E5B_2373): sialidase-1 [K01186; EC 3.2.1.18]
neg-1 (ING2E5B_0331): glucosylceramidase [K01201; EC 3.2.1.45]
ING2E5B_2307: hypothetical protein [K01206; EC 3.2.1.51]
ING2E5B_0019: Beta-N-acetylhexosaminidase [K12373; EC 3.2.1.52]
ING2E5B_2026: alpha-L-fucosidase [K15923; EC 3.2.1.51]
